# Vesicle trafficking > Golgi-ER retrograde trafficking > Coat protein I (COPI) coatomer machinery > coat protein complex > subunit beta2

Organism: Gossypium hirsutum
Source: MapMan bin assignment (PLAZA 5.0)

Genes assigned to this bin (8):
Gohir.A02G122100, Gohir.A05G127983, Gohir.A09G083400, Gohir.A10G079600, Gohir.D03G074500, Gohir.D05G128650, Gohir.D09G083400, Gohir.D10G071900

Identifier: 22.2.1.1.2
Parent bin: Vesicle trafficking > Golgi-ER retrograde trafficking > Coat protein I (COPI) coatomer machinery > coat protein complex
